Thiamine metabolism - Methylobacterium phyllosphaerae
KEGG pathway mphy00730
Organism: Methylobacterium phyllosphaerae (Prokaryotes > Bacteria > Alphaproteobacteria > Methylobacterium)
Projected from a reference pathway through KEGG orthologs, so not all of it need apply to this organism.
Class: Metabolism > Metabolism of cofactors and vitamins

Thiamine biosynthesis, prokaryotes, AIR (+ DXP/glycine) => TMP/TPP (module M00895, partly present)
Step 1: Sulfur-carrier protein => Adenylyl-[sulfur-carrier protein]. Reaction R07459. No gene is listed for this step.
Step 2: Adenylyl-[sulfur-carrier protein] => Thiocarboxy-[sulfur-carrier protein]. Reaction R07461. No gene is listed for this step.
Step 3: New starting compound: Glycine => Iminoglycine. Glycine + Oxygen <=> Iminoglycine + Hydrogen peroxide (R07463, EC 1.4.3.19). Catalysed by glycine oxidase: MCBMB27_00158.
Step 4: 1-Deoxy-D-xylulose 5-phosphate + Iminoglycine + Thiocarboxy-[sulfur-carrier protein] => 2-[(2R,5Z)-2-Carboxy-4-methylthiazol-5(2H)-ylidene]ethyl phosphate. 1-Deoxy-D-xylulose 5-phosphate + Iminoglycine + Thiocarboxy-[sulfur-carrier protein] <=> 2-[(2R,5Z)-2-Carboxy-4-methylthiazol-5(2H)-ylidene]ethyl phosphate + Sulfur-carrier protein + 2 H2O (R10247, EC 2.8.1.10). Catalysed by thiazole synthase: MCBMB27_00160.
Step 5: 2-[(2R,5Z)-2-Carboxy-4-methylthiazol-5(2H)-ylidene]ethyl phosphate => 2-(2-Carboxy-4-methylthiazol-5-yl)ethyl phosphate. Reaction R09977. No gene is listed for this step.
Step 6: New starting compound: Aminoimidazole ribotide => 4-Amino-2-methyl-5-(phosphooxymethyl)pyrimidine. Aminoimidazole ribotide + S-Adenosyl-L-methionine <=> 4-Amino-2-methyl-5-(phosphooxymethyl)pyrimidine + 5'-Deoxyadenosine + L-Methionine + Formate + CO (R03472, EC 4.1.99.17). Catalysed by phosphomethylpyrimidine synthase: MCBMB27_02595.
Step 7: 4-Amino-2-methyl-5-(phosphooxymethyl)pyrimidine => 4-Amino-5-hydroxymethyl-2-methylpyrimidine diphosphate. ATP + 4-Amino-2-methyl-5-(phosphooxymethyl)pyrimidine <=> ADP + 4-Amino-5-hydroxymethyl-2-methylpyrimidine diphosphate (R04509, EC 2.7.4.7). Catalysed by hydroxymethylpyrimidine/phosphomethylpyrimidine kinase: MCBMB27_01581.
Step 8: 4-Amino-5-hydroxymethyl-2-methylpyrimidine diphosphate + 2-(2-Carboxy-4-methylthiazol-5-yl)ethyl phosphate => Thiamin monophosphate. 4-Amino-5-hydroxymethyl-2-methylpyrimidine diphosphate + 2-(2-Carboxy-4-methylthiazol-5-yl)ethyl phosphate <=> Thiamin monophosphate + Diphosphate + CO2 (R10712, EC 2.5.1.3). Catalysed by thiamine-phosphate pyrophosphorylase: MCBMB27_00161, MCBMB27_01582, MCBMB27_05139.
Step 9: Thiamin monophosphate => Thiamin diphosphate. ATP + Thiamin monophosphate <=> ADP + Thiamin diphosphate (R00617, EC 2.7.4.16). Catalysed by thiamine-monophosphate kinase: MCBMB27_03462.

Thiamine salvage pathway, HMP/HET => TMP (module M00899, partly present)
Step 1: 5-(2-Hydroxyethyl)-4-methylthiazole => 4-Methyl-5-(2-phosphooxyethyl)thiazole. Reaction R04448. No gene is listed for this step.
Step 2: New starting compound: 4-Amino-5-hydroxymethyl-2-methylpyrimidine => 4-Amino-2-methyl-5-(phosphooxymethyl)pyrimidine. ATP + 4-Amino-5-hydroxymethyl-2-methylpyrimidine <=> ADP + 4-Amino-2-methyl-5-(phosphooxymethyl)pyrimidine (R03471, EC 2.7.1.49). Catalysed by hydroxymethylpyrimidine/phosphomethylpyrimidine kinase: MCBMB27_01581.
Step 3: 4-Amino-2-methyl-5-(phosphooxymethyl)pyrimidine => 4-Amino-5-hydroxymethyl-2-methylpyrimidine diphosphate. Reaction R04509 (MCBMB27_01581), as in step 7 of module M00895.
Step 4: 4-Amino-5-hydroxymethyl-2-methylpyrimidine diphosphate + 4-Methyl-5-(2-phosphooxyethyl)thiazole => Thiamin monophosphate. 4-Amino-5-hydroxymethyl-2-methylpyrimidine diphosphate + 4-Methyl-5-(2-phosphooxyethyl)thiazole <=> Diphosphate + Thiamin monophosphate (R03223, EC 2.5.1.3). Catalysed by thiamine-phosphate pyrophosphorylase: MCBMB27_00161, MCBMB27_01582, MCBMB27_05139.

Further reactions
- Thiamin monophosphate => Thiamine. Thiamin monophosphate + H2O <=> Thiamine + Orthophosphate (R02135, EC 3.1.3.100). Catalysed by ribosome biogenesis GTPase / thiamine phosphate phosphatase: MCBMB27_03577.
- Thiamin diphosphate => Thiamin monophosphate. Thiamin diphosphate + H2O <=> Thiamin monophosphate + Orthophosphate (R00615, EC 3.6.1.-). Catalysed by ribosome biogenesis GTPase / thiamine phosphate phosphatase: MCBMB27_03577.
- Thiamin diphosphate => Thiamin triphosphate. Thiamin diphosphate + ADP <=> Thiamin triphosphate + AMP (R11319, EC 2.7.4.3). Catalysed by adenylate kinase: MCBMB27_01807.
- Thiamine => 4-Amino-5-hydroxymethyl-2-methylpyrimidine + 5-(2-Hydroxyethyl)-4-methylthiazole. Thiamine + H2O <=> 4-Amino-5-hydroxymethyl-2-methylpyrimidine + 5-(2-Hydroxyethyl)-4-methylthiazole + H+ (R02133, EC 3.5.99.2). Catalysed by thiaminase (transcriptional activator TenA): MCBMB27_02882.
- 4-Amino-5-aminomethyl-2-methylpyrimidine => 4-Amino-5-hydroxymethyl-2-methylpyrimidine. 4-Amino-5-aminomethyl-2-methylpyrimidine + H2O <=> 4-Amino-5-hydroxymethyl-2-methylpyrimidine + Ammonia (R09993, EC 3.5.99.2). Catalysed by thiaminase (transcriptional activator TenA): MCBMB27_02882.
- D-Glyceraldehyde 3-phosphate + Pyruvate => 1-Deoxy-D-xylulose 5-phosphate. Pyruvate + D-Glyceraldehyde 3-phosphate <=> 1-Deoxy-D-xylulose 5-phosphate + CO2 (R05636, EC 2.2.1.7). Catalysed by 1-deoxy-D-xylulose-5-phosphate synthase: MCBMB27_02946, MCBMB27_03478.
- [Enzyme]-cysteine + L-Cysteine => [Enzyme]-S-sulfanylcysteine. [Enzyme]-cysteine + L-Cysteine <=> [Enzyme]-S-sulfanylcysteine + L-Alanine (R07460, EC 2.8.1.7). Catalysed by cysteine desulfurase: MCBMB27_00285.
